Organism: Halobacillus alkaliphilus. Proteins placed by automatic annotation (unreviewed entries).

Sub-pathway: GMP from XMP (L-Gln route)
Step 1 of 1: GMP synthase (glutamine-hydrolyzing) (EC 6.3.5.2). Genes: guaA (SAMN05216353_15421, A0A1I2SQG0)
  XMP + L-glutamine + ATP + H2O = GMP + L-glutamate + AMP + diphosphate + 2 H(+) [RHEA:11680]

Pathway: GMP biosynthesis (purine metabolism) in Halobacillus alkaliphilus.
